L-isoleucine biosynthesis in Winslowiella iniecta

Class: Amino-acid biosynthesis. Proteins placed by automatic annotation (unreviewed entries).

Sub-pathway: 2-oxobutanoate from L-threonine
Step 1 of 1: threonine ammonia-lyase (EC 4.3.1.19). Genes: ilvA (NG42_15480, A0A0L7T8S5)
  L-threonine = 2-oxobutanoate + NH4(+) [RHEA:22108]

Sub-pathway: L-isoleucine from 2-oxobutanoate
Step 1 of 4: acetolactate synthase (EC 2.2.1.6). Genes: NG42_15460 (A0A0L7T066), ilvH (NG42_14725, A0A0L7T0T9), NG42_14720 (A0A0L7TA85)
  2 pyruvate + H(+) = (2S)-2-acetolactate + CO2 [RHEA:25249]
Step 2 of 4: ketol-acid reductoisomerase (NADP(+)) (EC 1.1.1.86); ketol-acid reductoisomerase [NAD(P)(+)] (EC 1.1.1.383). Genes: ilvC (NG42_15490, A0A0L7SZS3)
  (2R)-2,3-dihydroxy-3-methylbutanoate + NADP(+) = (2S)-2-acetolactate + NADPH + H(+) [RHEA:22068]
  (2R,3R)-2,3-dihydroxy-3-methylpentanoate + NADP(+) = (S)-2-ethyl-2-hydroxy-3-oxobutanoate + NADPH + H(+) [RHEA:13493]
Step 3 of 4: dihydroxy-acid dehydratase (EC 4.2.1.9). Genes: ilvD (NG42_15475, A0A0L7T8T9)
  (2R,3R)-2,3-dihydroxy-3-methylpentanoate = (S)-3-methyl-2-oxopentanoate + H2O [RHEA:27694]
  (2R)-2,3-dihydroxy-3-methylbutanoate = 3-methyl-2-oxobutanoate + H2O [RHEA:24809]
Step 4 of 4: branched-chain-amino-acid transaminase (EC 2.6.1.42). Genes: ilvE (NG42_15470, A0A0L7T8T6)
  L-leucine + 2-oxoglutarate = 4-methyl-2-oxopentanoate + L-glutamate [RHEA:18321]
  L-isoleucine + 2-oxoglutarate = (S)-3-methyl-2-oxopentanoate + L-glutamate [RHEA:24801]
  L-valine + 2-oxoglutarate = 3-methyl-2-oxobutanoate + L-glutamate [RHEA:24813]
